# Carbohydrate metabolism > oxidative pentose phosphate pathway > oxidative phase

Organism: Digitaria exilis
Source: MapMan bin assignment (PLAZA 5.0)

Carbohydrate metabolism > oxidative pentose phosphate pathway > oxidative phase > glucose-6-phosphate dehydrogenase (11):
Dexi9B01G0031400 Dexi1B01G0018190 Dexi9A01G0037430 Dexi1A01G0019560 Dexi7A01G0010490 Dexi7A01G0001860 Dexi7B01G0011320 Dexi9A01G0032600 Dexi7B01G0002560 Dexi9B01G0036260 Dexi9A01G0037440

Carbohydrate metabolism > oxidative pentose phosphate pathway > oxidative phase > 6-phosphogluconolactonase (8):
- Dexi6A01G0020430
- Dexi9B01G0031250
- Dexi2A01G0023960
- Dexi9A01G0032480
- Dexi6B01G0019510
- Dexi2A01G0032620
- Dexi2B01G0031400
- Dexi2B01G0022600

Carbohydrate metabolism > oxidative pentose phosphate pathway > oxidative phase > 6-phosphogluconate dehydrogenase (3):
- Dexi4A01G0000820
- Dexi4B01G0000920
- DexiUA01G0026180

Identifier: 3.9.1
Parent bin: Carbohydrate metabolism > oxidative pentose phosphate pathway
Child terms with annotated genes: Carbohydrate metabolism > oxidative pentose phosphate pathway > oxidative phase > glucose-6-phosphate dehydrogenase (11); Carbohydrate metabolism > oxidative pentose phosphate pathway > oxidative phase > 6-phosphogluconolactonase (8); Carbohydrate metabolism > oxidative pentose phosphate pathway > oxidative phase > 6-phosphogluconate dehydrogenase (3)
